Pathway: Inositol phosphate metabolism - Teredinibacter turnerae
KEGG pathway ttu00562
Organism: Teredinibacter turnerae (Prokaryotes > Bacteria > other Gammaproteobacteria > Teredinibacter)
The steps and any description are KEGG's general ones. This genome's genes are matched to them by orthology.
Class: Metabolism > Carbohydrate metabolism

Reactions:
* 1D-myo-Inositol 3-phosphate => myo-Inositol. 1D-myo-Inositol 3-phosphate + H2O <=> myo-Inositol + Orthophosphate (R01187, EC 3.1.3.25). Catalysed by myo-inositol-1(or 4)-monophosphatase: TERTU_2651.
* Inositol 1-phosphate => myo-Inositol. Inositol 1-phosphate + H2O <=> myo-Inositol + Orthophosphate (R01185, EC 3.1.3.25). Catalysed by myo-inositol-1(or 4)-monophosphatase: TERTU_2651.
* Glycerone phosphate => D-Glyceraldehyde 3-phosphate. D-Glyceraldehyde 3-phosphate <=> Glycerone phosphate (R01015, EC 5.3.1.1). Catalysed by triosephosphate isomerase (TIM): tpiA (TERTU_3261).
* myo-Inositol 4-phosphate => myo-Inositol. myo-Inositol 4-phosphate + H2O <=> myo-Inositol + Orthophosphate (R01186, EC 3.1.3.25). Catalysed by myo-inositol-1(or 4)-monophosphatase: TERTU_2651.
* Phytic acid => D-myo-Inositol 1,2,4,5,6-pentakisphosphate. Phytic acid + H2O <=> D-myo-Inositol 1,2,4,5,6-pentakisphosphate + Orthophosphate (R03371, EC 3.1.3.8). Catalysed by 3-phytase: TERTU_4617.
